Organism: Paenibacillus apii. Proteins placed by automatic annotation (unreviewed entries).

Sub-pathway: (S)-tetrahydrodipicolinate from L-aspartate
Step 1 of 4: aspartate kinase (EC 2.7.2.4). Genes: dapG (G5B47_01555, A0A6M1PL87), G5B47_04355 (A0A6M1PMR9)
  L-aspartate + ATP = 4-phospho-L-aspartate + ADP [RHEA:23776]
Step 3 of 4: 4-hydroxy-tetrahydrodipicolinate synthase (EC 4.3.3.7). Genes: dapA (G5B47_01550, A0A6M1PCV7)
  L-aspartate 4-semialdehyde + pyruvate = (2S,4S)-4-hydroxy-2,3,4,5-tetrahydrodipicolinate + H2O + H(+) [RHEA:34171]
Step 4 of 4: 4-hydroxy-tetrahydrodipicolinate reductase (EC 1.17.1.8). Genes: dapB (G5B47_03420, A0A6M1PDY2)
  (S)-2,3,4,5-tetrahydrodipicolinate + NAD(+) + H2O = (2S,4S)-4-hydroxy-2,3,4,5-tetrahydrodipicolinate + NADH + H(+) [RHEA:35323]
  (S)-2,3,4,5-tetrahydrodipicolinate + NADP(+) + H2O = (2S,4S)-4-hydroxy-2,3,4,5-tetrahydrodipicolinate + NADPH + H(+) [RHEA:35331]

Sub-pathway: DL-2,6-diaminopimelate from LL-2,6-diaminopimelate
Step 1 of 1: diaminopimelate epimerase (EC 5.1.1.7). Genes: dapF (G5B47_12925, A0A6M1PJE0)
  (2S,6S)-2,6-diaminopimelate = meso-2,6-diaminopimelate [RHEA:15393]

Sub-pathway: L-lysine from DL-2,6-diaminopimelate
Step 1 of 1: diaminopimelate decarboxylase (EC 4.1.1.20). Genes: lysA (G5B47_03865, A0A6M1PGY9)
  meso-2,6-diaminopimelate + H(+) = L-lysine + CO2 [RHEA:15101]

Pathway: L-lysine biosynthesis via DAP pathway (amino-acid biosynthesis) in Paenibacillus apii.
